DNA damage response > nucleotide excision repair (NER) > global genome nucleotide excision repair (GG-NER)
Beta vulgaris, MapMan bin assignment (PLAZA 5.0)

Identifier: 14.6.1
Parent bin: DNA damage response > nucleotide excision repair (NER)
Child terms with annotated genes: DNA damage response > nucleotide excision repair (NER) > global genome nucleotide excision repair (GG-NER) > multifunctional centrin (CEN1/2) (1); DNA damage response > nucleotide excision repair (NER) > global genome nucleotide excision repair (GG-NER) > DNA repair protein (XPC) (1); DNA damage response > nucleotide excision repair (NER) > global genome nucleotide excision repair (GG-NER) > UV-damaged DNA-binding protein (UV-DDB) heterodimer (3)

DNA damage response > nucleotide excision repair (NER) > global genome nucleotide excision repair (GG-NER) > multifunctional centrin (CEN1/2) (1):
EL10Ac4g09665

DNA damage response > nucleotide excision repair (NER) > global genome nucleotide excision repair (GG-NER) > DNA repair protein (XPC) (1):
EL10Ac6g15274

DNA damage response > nucleotide excision repair (NER) > global genome nucleotide excision repair (GG-NER) > UV-damaged DNA-binding protein (UV-DDB) heterodimer (3):
EL10Ac7g16162, EL10Ac8g19595, EL10Ac9g22433
